Organism: Amycolatopsis tolypomycina. Proteins placed by automatic annotation (unreviewed entries).

Sub-pathway: pyridoxine 5'-phosphate from D-erythrose 4-phosphate
Step 3 of 5: phosphoserine transaminase (EC 2.6.1.52). Genes: serC (SAMN04489727_8998, A0A1H5CV74)
  4-(phosphooxy)-L-threonine + 2-oxoglutarate = (R)-3-hydroxy-2-oxo-4-phosphooxybutanoate + L-glutamate [RHEA:16573]
  O-phospho-L-serine + 2-oxoglutarate = 3-phosphooxypyruvate + L-glutamate [RHEA:14329]

Pathway: pyridoxine 5'-phosphate biosynthesis (cofactor biosynthesis) in Amycolatopsis tolypomycina.
